KBase model GCF_001511815.1: Synthesis and degradation of ketone bodies
Organism: Streptomyces reticuli
4 reactions and 6 genes.
The model file names no subsystems; reactions are grouped by the subsystem or pathway that their identifiers have in BiGG, VMH, KEGG or MetaCyc, so a group may be only a fragment of its pathway.

- NAD + (R)-3-Hydroxybutanoate <-> NADH + H+ + Acetoacetate in the cytosol. (R)-3-Hydroxybutanoate:NAD+ oxidoreductase (EC 1.1.1.30), encoded by TUE45_RS06800 and TUE45_RS05520.
- Succinyl-CoA + Acetoacetate <-> Succinate + Acetoacetyl-CoA in the cytosol. succinyl-CoA:acetoacetate CoA-transferase (EC 2.8.3.5), encoded by TUE45_RS35715 or TUE45_RS35720.
- H2O + Acetyl-CoA + Acetoacetyl-CoA -> CoA + H+ + HMG-CoA in the cytosol. acetyl-CoA:acetoacetyl-CoA C-acetyltransferase (thioester-hydrolysing, carboxymethyl-forming) (EC 2.3.3.10, 4.1.3.5), encoded by TUE45_RS37415.
- HMG-CoA <-> Acetyl-CoA + Acetoacetate in the cytosol. (S)-3-hydroxy-3-methylglutaryl-CoA acetoacetate-lyase (acetyl-CoA-forming) (EC 4.1.3.4), encoded by TUE45_RS16795.